Pathway: Vancomycin resistance - Mycolicibacter terrae
KEGG pathway mter01502
Organism: Mycolicibacter terrae (Prokaryotes > Bacteria > Actinomycetota > Mycolicibacter)
Genes are placed on KEGG's reference pathway by orthology. The organism may not use every step.
Class: Human Diseases > Drug resistance: antimicrobial

[Genes]
  ddpX (4434518_01943): D-alanyl-D-alanine dipeptidase [K08641; EC 3.4.13.22]
  ddl (4434518_02630): d-alanine--D-alanine ligase DdlA [K01921; EC 6.3.2.4]
  alr (4434518_03227): alanine racemase [K01775; EC 5.1.1.1]
  murF (4434518_01669): UDP-N-acetylmuramoylalanyl-D-glutamyl-2,6-diaminopimelate--D-alanyl-D-alanine ligase MurF [K01929; EC 6.3.2.10]
  mraY (4434518_01670): phospho-N-acetylmuramoyl-pentappeptidetransferaseMurX [K01000; EC 2.7.8.13]
  murG (4434518_01673): UDP-N-acetylglucosamine-N-acetylmuramyl-(pentapeptide) pyrophosphoryl-undecaprenol-N-acetylglucosamine transferase MurG [K02563; EC 2.4.1.227]
